DNA replication in Marinobacterium halophilum

Class: Genetic information processing. Proteins placed by automatic annotation (unreviewed entries).

Member: ribonucleoside-diphosphate reductase (EC 1.17.4.1). Genes: CLV44_101155 (A0A2P8F4W5)
  a 2'-deoxyribonucleoside 5'-diphosphate + [thioredoxin]-disulfide + H2O = a ribonucleoside 5'-diphosphate + [thioredoxin]-dithiol [RHEA:23252]
Other members. Genes: CLV44_101156 (A0A2P8F4X0)
